L-alanine degradation via transaminase pathway in Pythium oligandrum

Class: Amino-acid degradation. Proteins placed by automatic annotation (unreviewed entries).

Other members. Genes: Poli38472_006280 (A0A8K1CS22)
